Organism: Chaetops frenatus. Proteins placed by automatic annotation (unreviewed entries).

Member: small monomeric GTPase (EC 3.6.5.2). Genes: Rab40c (CHAFRE_R09176, A0A7L3EY14)
  GTP + H2O = GDP + phosphate + H(+) [RHEA:19669]
Member: non-specific serine/threonine protein kinase (EC 2.7.11.1). Genes: Dcaf1 (CHAFRE_R08829, A0A7L3ENB2)
  L-threonyl-[protein] + ATP = O-phospho-L-threonyl-[protein] + ADP + H(+) [RHEA:46608]
  L-seryl-[protein] + ATP = O-phospho-L-seryl-[protein] + ADP + H(+) [RHEA:17989]
Other members. Genes: Asb11 (CHAFRE_R10476, A0A7L3DUQ6), Cul2 (CHAFRE_R06586, A0A7L3DVR6), Cblb (CHAFRE_R01113, A0A7L3DX92), Znrf3 (CHAFRE_R10309, A0A7L3DXL6), Rnf138 (CHAFRE_R06645, A0A7L3DY01), Klhl22 (CHAFRE_R01828, A0A7L3DYG5), Tiparp (CHAFRE_R05995, A0A7L3DYI6), Ltn1_0 (CHAFRE_R06635, A0A7L3DYU9), Ltn1_1 (CHAFRE_R06636, A0A7L3DZ68), Asb5 (CHAFRE_R13517, A0A7L3DZB6), Fbxo25 (CHAFRE_R05188, A0A7L3DZQ6), Crbn (CHAFRE_R10771, A0A7L3E0K9), Fbxo45 (CHAFRE_R11325, A0A7L3E0W0), Asb3 (CHAFRE_R10635, A0A7L3E108), Ubac1 (CHAFRE_R09415, A0A7L3E153), Klhl3 (CHAFRE_R13180, A0A7L3E1W4), Asb9 (CHAFRE_R08050, A0A7L3E2E9), Trip12 (CHAFRE_R08742, A0A7L3E2K8), Socs3 (CHAFRE_R00789, A0A7L3E332), Neurl2 (CHAFRE_R04796, A0A7L3E3J7), Rnf114 (CHAFRE_R09447, A0A7L3E415), Socs4 (CHAFRE_R11646, A0A7L3E4C2), Sh3rf1 (CHAFRE_R10913, A0A7L3E4Q4), Dcaf13 (CHAFRE_R03305, A0A7L3E519), Cul5 (CHAFRE_R07482, A0A7L3E629), Rnf146 (CHAFRE_R07299, A0A7L3E678), Socs5 (CHAFRE_R07353, A0A7L3E7K2), Asb10 (CHAFRE_R05803, A0A7L3E7N2), Asb12 (CHAFRE_R13434, A0A7L3E7N4), Asb6 (CHAFRE_R11822, A0A7L3E7Z1), Rnf2 (CHAFRE_R07419, A0A7L3E853), Siah1 (CHAFRE_R03299, A0A7L3E893), Dtx4 (CHAFRE_R06477, A0A7L3E961), Siah3 (CHAFRE_R09044, A0A7L3EA62), Ddb1 (CHAFRE_R13678, A0A7L3EA92), Kctd21 (CHAFRE_R02068, A0A7L3EAZ7), Klhl15 (CHAFRE_R10532, A0A7L3EB86), Hectd1 (CHAFRE_R12727, A0A7L3ECL1), Asb8 (CHAFRE_R05233, A0A7L3EDL3), Mib2 (CHAFRE_R04304, A0A7L3EE06), Dtx2 (CHAFRE_R03717, A0A7L3EE12), Rnf182_0 (CHAFRE_R10748, A0A7L3EEB7), Fbxo5 (CHAFRE_R10655, A0A7L3EEJ0), Klhl21 (CHAFRE_R10027, A0A7L3EEL4), Socs6 (CHAFRE_R06865, A0A7L3EEV3), Cul4a (CHAFRE_R06263, A0A7L3EEX7), Klhl36 (CHAFRE_R08836, A0A7L3EF04), Wsb1 (CHAFRE_R10102, A0A7L3EG64), Uhrf1 (CHAFRE_R06171, A0A7L3EGG5), Asb14 (CHAFRE_R07477, A0A7L3EGK2), Ube4b (CHAFRE_R11511, A0A7L3EH06), Asb18 (CHAFRE_R05338, A0A7L3EH36), Mkrn1_1 (CHAFRE_R01085, A0A7L3EHA4), Fbxo43 (CHAFRE_R10005, A0A7L3EHF5), Klhl17 (CHAFRE_R09538, A0A7L3EHS2), Rad18 (CHAFRE_R03088, A0A7L3EHY5), Asb4 (CHAFRE_R07465, A0A7L3EHZ9), Anapc5 (CHAFRE_R03030, A0A7L3EI24), Dtx3l_0 (CHAFRE_R00150, A0A7L3EI43), Rnf43 (CHAFRE_R07235, A0A7L3EID1), Mib1 (CHAFRE_R07508, A0A7L3EIJ4), Cbl (CHAFRE_R01072, A0A7L3EJP6), Spsb3 (CHAFRE_R04840, A0A7L3EKX7), Siah2 (CHAFRE_R05736, A0A7L3EL88), Traf6 (CHAFRE_R13166, A0A7L3ELK9), Smurf1_0 (CHAFRE_R01675, A0A7L3ELT3), Cul3 (CHAFRE_R00131, A0A7L3ELU5), Sh3rf3 (CHAFRE_R05096, A0A7L3EMC0), Mylip (CHAFRE_R08928, A0A7L3EML3), Klhl25 (CHAFRE_R08907, A0A7L3EML9), Asb1 (CHAFRE_R03636, A0A7L3EMQ7), Ltn1_2 (CHAFRE_R02113, A0A7L3EMR3), Anapc2 (CHAFRE_R12860, A0A7L3EN05), March11 (CHAFRE_R06546, A0A7L3ENJ1), Spsb1_1 (CHAFRE_R00506, A0A7L3ENL1), Fbxo31 (CHAFRE_R10686, A0A7L3ENV5), Nedd4 (CHAFRE_R06009, A0A7L3EPH2), Rnf152 (CHAFRE_R03943, A0A7L3EPT4), Ube4a (CHAFRE_R02863, A0A7L3EQ02), Rnf182_1 (CHAFRE_R02544, A0A7L3EQ15), Cish (CHAFRE_R08828, A0A7L3EQE1), Anapc16 (CHAFRE_R04509, A0A7L3EQJ8), Cbll1 (CHAFRE_R10364, A0A7L3EQQ3), Rnf166 (CHAFRE_R08121, A0A7L3EQX8), Cul4b (CHAFRE_R03050, A0A7L3ES58), Nedd4l (CHAFRE_R05159, A0A7L3ET57), Wsb2 (CHAFRE_R08225, A0A7L3ETU0), Socs1_1 (CHAFRE_R11415, A0A7L3ETZ2), Rnf185 (CHAFRE_R04422, A0A7L3EU00), Cul1 (CHAFRE_R13935, A0A7L3EUF4), Asb7 (CHAFRE_R11814, A0A7L3EV16), Dtx3l_1 (CHAFRE_R07560, A0A7L3EWB1), Asb2 (CHAFRE_R07051, A0A7L3EWM0)

Pathway: protein ubiquitination (protein modification) in Chaetops frenatus.
